(R)-mevalonate biosynthesis in Caldisphaera lagunensis DSM 15908

Class: Metabolic intermediate biosynthesis. Proteins placed by automatic annotation (unreviewed entries).

Sub-pathway: (R)-mevalonate from acetyl-CoA
Step 3 of 3: hydroxymethylglutaryl-CoA reductase (NADPH) (EC 1.1.1.34). Genes: Calag_0496 (L0AAW0)
  (R)-mevalonate + 2 NADP(+) + CoA = (3S)-3-hydroxy-3-methylglutaryl-CoA + 2 NADPH + 2 H(+) [RHEA:15989]
